# Multi-process regulation > circadian clock system > morning element regulation > repression factor (TZP)

Organism: Secale cereale
Source: MapMan bin assignment (PLAZA 5.0)

Genes assigned to this bin (1):
- GWHGASIY016150

Identifier: 27.1.5.4
Parent bin: Multi-process regulation > circadian clock system > morning element regulation
